Organism: Pelagirhabdus alkalitolerans. Proteins placed by automatic annotation (unreviewed entries).

Sub-pathway: D-alanine from L-alanine
Step 1 of 1: alanine racemase (EC 5.1.1.1). Genes: SAMN05421734_10524 (A0A1G6JF18)
  L-alanine = D-alanine [RHEA:20249]

Pathway: D-alanine biosynthesis (amino-acid biosynthesis) in Pelagirhabdus alkalitolerans.
